Purine catabolism in Roseburia faecis ERR1022321
Subsystem of AGORA2 Roseburia faecis ERR1022321, a genome-scale metabolic model of Roseburia faecis ERR1022321, version 2.01. It holds 9 reactions and 9 genes.

1. 5aizc decarboxylase (5AIZCDC), EC 4.1.1.21
   5-amino-1-(5-phospho-D-ribosyl)imidazole-4-carboxylate + proton → 5-amino-1-(5-phospho-D-ribosyl)imidazole + Carbon dioxide  (cytosol)
   Genes: (ERR1022321.contigs.RAST.CDS.1239 and unknown gene) or ERR1022321.contigs.RAST.CDS.1239

2. Adenosine Deaminase (ADA), EC 3.5.4.4
   Adenosine + Water + proton → Inosine + Ammonium  (cytosol)
   Genes: ERR1022321.contigs.RAST.CDS.3590 or ERR1022321.contigs.RAST.CDS.3003

3. Purine-Nucleoside Phosphorylase (Inosine) (PUNP5), EC 2.4.2.1, 2.4.2.15
   Inosine + hydrogenphosphate ⇌ Hypoxanthine + alpha-D-Ribose 1-phosphate  (cytosol)
   Genes: ERR1022321.contigs.RAST.CDS.1757

4. Purine-Nucleoside Phosphorylase (Deoxyinosine) (PUNP6), EC 2.4.2.1, 2.4.2.4
   Deoxyinosine + hydrogenphosphate ⇌ 2-Deoxy-D-ribose 1-phosphate + Hypoxanthine  (cytosol)
   Genes: ERR1022321.contigs.RAST.CDS.1757

5. Purine-Nucleoside Phosphorylase (Deoxyadenosine) (PUNP2), EC 2.4.2.1
   2-deoxyadenosine + hydrogenphosphate ⇌ 2-Deoxy-D-ribose 1-phosphate + Adenine  (cytosol)
   Genes: ERR1022321.contigs.RAST.CDS.1757

6. Purine-Nucleoside Phosphorylase (Deoxyguanosine) (PUNP4), EC 2.4.2.1, 2.4.2.4
   Deoxyguanosine + hydrogenphosphate ⇌ 2-Deoxy-D-ribose 1-phosphate + Guanine  (cytosol)
   Genes: ERR1022321.contigs.RAST.CDS.1757

7. Purine-Nucleoside Phosphorylase (Guanosine) (PUNP3), EC 2.4.2.1, 2.4.2.15
   Guanosine + hydrogenphosphate ⇌ Guanine + alpha-D-Ribose 1-phosphate  (cytosol)
   Genes: ERR1022321.contigs.RAST.CDS.1757

8. xanthine phosphoribosyltransferase (XPPT), EC 2.4.2.22, 2.4.2.8
   5-Phospho-alpha-D-ribose 1-diphosphate + Xanthine → Diphosphate + Xanthosine 5-phosphate  (cytosol)
   Genes: ERR1022321.contigs.RAST.CDS.2115 or ERR1022321.contigs.RAST.CDS.3133

9. Xanthine:NAD+ Oxidoreductase (r0502), EC 1.17.1.4
   Water + Nicotinamide adenine dinucleotide + Xanthine → proton + Nicotinamide adenine dinucleotide - reduced + Urate  (cytosol)
   Genes: ERR1022321.contigs.RAST.CDS.2292 and ERR1022321.contigs.RAST.CDS.2294 and ERR1022321.contigs.RAST.CDS.2293

Genes: ERR1022321.contigs.RAST.CDS.1239, ERR1022321.contigs.RAST.CDS.3590, ERR1022321.contigs.RAST.CDS.3003, ERR1022321.contigs.RAST.CDS.1757, ERR1022321.contigs.RAST.CDS.2115, ERR1022321.contigs.RAST.CDS.3133, ERR1022321.contigs.RAST.CDS.2292, ERR1022321.contigs.RAST.CDS.2294, ERR1022321.contigs.RAST.CDS.2293